# Taurine and hypotaurine metabolism - Vibrio pomeroyi YSX02
KEGG pathway vpx00430
Organism: Vibrio pomeroyi YSX02
Genes are placed on KEGG's reference pathway by orthology. The organism may not use every step.
Only part of this genome's gene assignments is listed here.
Class: Metabolism > Metabolism of other amino acids

## Reactions
  Acetyl-CoA <=> Acetyl phosphate. Acetyl-CoA + Orthophosphate <=> CoA + Acetyl phosphate (R00230, EC 2.3.1.8). Catalysed by phosphate acetyltransferase: pta (L0992_10985).
  Sulfoacetaldehyde => Acetyl phosphate + Sulfite. Sulfoacetaldehyde + Orthophosphate <=> Acetyl phosphate + Sulfite (R05651, EC 2.3.3.15). Catalysed by sulfoacetaldehyde acetyltransferase: xsc (L0992_19350).

## Modules complete in this genome
  Phosphate acetyltransferase-acetate kinase pathway, acetyl-CoA => acetate (M00579)
